L-homocysteine biosynthesis in Amycolatopsis alkalitolerans

Class: Amino-acid biosynthesis. Proteins placed by automatic annotation (unreviewed entries).

Sub-pathway: L-homocysteine from S-adenosyl-L-homocysteine
Step 1 of 1: adenosylhomocysteinase (EC 3.13.2.1). Genes: ahcY (FG385_28505, A0A5C4LRF1)
  S-adenosyl-L-homocysteine + H2O = L-homocysteine + adenosine [RHEA:21708]
